Transport, Inner Membrane in Halomonas utahensis P halo
Subsystem of EMBL GEMs Halomonas utahensis P halo, a genome-scale metabolic model of Halomonas utahensis P halo. It holds 98 reactions and 40 genes.
The model file names no subsystems; reactions are grouped by the subsystem or pathway that their identifiers have in BiGG, VMH, KEGG or MetaCyc, so a group may be only a fragment of its pathway.

reaction | equation | compartment | EC | gene rule | PMID
3MBt2pp: H+/Isovalerate symport (periplasm) | H+ [periplasm] + 3-Methylbutanoic acid [periplasm] -> H+ [cytosol] + 3-Methylbutanoic acid [cytosol] | several | - | WP_077530345.1 | -
3MBt4pp: Na+/Isovalerate symport (periplasm) | Sodium [periplasm] + 3-Methylbutanoic acid [periplasm] -> Sodium [cytosol] + 3-Methylbutanoic acid [cytosol] | several | - | WP_077530345.1 | -
ACt2rpp: Acetate reversible transport via proton symport (periplasm) | Acetate [periplasm] + H+ [periplasm] <-> Acetate [cytosol] + H+ [cytosol] | several | - | WP_077530345.1 | -
ACt4pp: Na+/Acetate symport (periplasm) | Acetate [periplasm] + Sodium [periplasm] <-> Acetate [cytosol] + Sodium [cytosol] | several | - | WP_077530345.1 | -
ADNt2pp: Adenosine transport in via proton symport (periplasm) | Adenosine [periplasm] + H+ [periplasm] <-> Adenosine [cytosol] + H+ [cytosol] | several | - | - | -
ALAALAabcpp: D-alanyl-D-alanine (DalaDala) transport via ABC system (periplasm) | ATP [cytosol] + H2O [cytosol] + D-Alanyl-D-alanine [periplasm] -> ADP [cytosol] + D-Alanyl-D-alanine [cytosol] + H+ [cytosol] + Phosphate [cytosol] | several | - | - | -
ALAt4pp: L-alanine transport in via sodium symport (periplasm) | L-Alanine [periplasm] + Sodium [periplasm] -> L-Alanine [cytosol] + Sodium [cytosol] | several | - | WP_077531796.1 | -
ARGabcpp: L-arginine transport via ABC system (periplasm) | ATP [cytosol] + H2O [cytosol] + L-Arginine [periplasm] -> ADP [cytosol] + L-Arginine [cytosol] + H+ [cytosol] + Phosphate [cytosol] | several | 3.6.3.21 | WP_077530927.1 and WP_077530928.1 and WP_077530929.1 and WP_077530930.1 | -
ARGAGMt7pp: Arginine/agmatine antiport (periplasm) | Agmatine [cytosol] + L-Arginine [periplasm] <-> L-Arginine [cytosol] + Agmatine [periplasm] | several | - | - | -
ASO3t4pp: Arsenite transporter via sodium antiport (periplasm) | Arsenite [cytosol] + Sodium [periplasm] -> Sodium [cytosol] + Arsenite [periplasm] | several | - | WP_077529529.1 | -
BTOHt2rpp: Butanol transport via proton symport (periplasm) | H+ [periplasm] + Butanol [periplasm] <-> H+ [cytosol] + Butanol [cytosol] | several | - | - | -
BUTt2rpp: Butyrate transport via proton symport, reversible (periplasm) | Butyrate (n-C4:0) [periplasm] + H+ [periplasm] <-> Butyrate (n-C4:0) [cytosol] + H+ [cytosol] | several | - | WP_077530345.1 | -
BUTt4pp: Butyrate transport via sodium symport (periplasm) | Butyrate (n-C4:0) [periplasm] + Sodium [periplasm] -> Butyrate (n-C4:0) [cytosol] + Sodium [cytosol] | several | - | WP_077530345.1 | -
CGLYabcpp: L-Cysteinylglycine (Cys-Gly) transport via ABC system (periplasm) | ATP [cytosol] + H2O [cytosol] + Cys-Gly [periplasm] -> ADP [cytosol] + Cys-Gly [cytosol] + H+ [cytosol] + Phosphate [cytosol] | several | - | - | -
CHLt2pp: Choline transport via proton symport (periplasm) | Choline [periplasm] + H+ [periplasm] -> Choline [cytosol] + H+ [cytosol] | several | - | WP_077531045.1 or WP_077531169.1 | -
CO2tpp: CO2 transporter via diffusion (periplasm) | CO2 [periplasm] <-> CO2 [cytosol] | several | - | none (spontaneous) | -
CRNDabcpp: D-carnitine transport via ABC system (periplasm) | ATP [cytosol] + H2O [cytosol] + D-Carnitine [periplasm] -> ADP [cytosol] + D-Carnitine [cytosol] + H+ [cytosol] + Phosphate [cytosol] | several | - | (WP_077529076.1 and WP_077530101.1 and WP_077531704.1) or (WP_077530101.1 and WP_077530102.1 and WP_077531704.1) | -
CRNDt2rpp: D-carnitine outward transport (H+ antiport) | D-Carnitine [periplasm] + H+ [periplasm] <-> D-Carnitine [cytosol] + H+ [cytosol] | several | - | - | -
CYNTt2pp: Cyanate transport via proton symport (periplasm) | Cyanate [periplasm] + H+ [periplasm] -> Cyanate [cytosol] + H+ [cytosol] | several | - | WP_077530454.1 | -
DALAt2pp: D-alanine transport in via proton symport (periplasm) | D-Alanine [periplasm] + H+ [periplasm] -> D-Alanine [cytosol] + H+ [cytosol] | several | - | - | -
ETOHtrpp: Ethanol reversible transport via diffusion (periplasm) | Ethanol [periplasm] <-> Ethanol [cytosol] | several | - | none (spontaneous) | -
FE2Gabcpp: Iron (II) transport via ABC system (GTP) (periplasm) | GTP [cytosol] + H2O [cytosol] + Fe2+ [periplasm] -> Fe2+ [cytosol] + GDP [cytosol] + H+ [cytosol] + Phosphate [cytosol] | several | - | WP_077528893.1 | -
FE3Gabcpp: Iron (III) transport via ABC system (GTP) (periplasm) | GTP [cytosol] + H2O [cytosol] + Fe3+ [periplasm] -> Fe3+ [cytosol] + GDP [cytosol] + H+ [cytosol] + Phosphate [cytosol] | several | - | WP_077528893.1 | -
FEENTER2tpp: Enterochelin transport2 via ABC system periplasm | ATP [cytosol] + Enterochelin [cytosol] + H2O [cytosol] -> ADP [cytosol] + H+ [cytosol] + Phosphate [cytosol] + Enterochelin [periplasm] | several | - | WP_077530406.1 | -
G3PEabcpp: Sn-glycerol-3-phosphoethanolamine transport via ABC system (periplasm) | ATP [cytosol] + H2O [cytosol] + Sn-Glycero-3-phosphoethanolamine [periplasm] -> ADP [cytosol] + Sn-Glycero-3-phosphoethanolamine [cytosol] + H+ [cytosol] + Phosphate [cytosol] | several | - | - | -
G3PGabcpp: Sn-glycerol-3-phosphoglycerol transport via ABC system (periplasm) | ATP [cytosol] + H2O [cytosol] + Glycerophosphoglycerol [periplasm] -> ADP [cytosol] + Glycerophosphoglycerol [cytosol] + H+ [cytosol] + Phosphate [cytosol] | several | - | - | -
GLCabcpp: D-glucose transport via ABC system (periplasm) | ATP [cytosol] + H2O [cytosol] + D-Glucose [periplasm] -> ADP [cytosol] + D-Glucose [cytosol] + H+ [cytosol] + Phosphate [cytosol] | several | 3.6.3.17 | WP_077531123.1 and WP_077531124.1 and WP_077531125.1 and WP_077531126.1 | -
GLCNt2rpp: D-gluconate transport via proton symport, reversible (periplasm) | D-Gluconate [periplasm] + H+ [periplasm] <-> D-Gluconate [cytosol] + H+ [cytosol] | several | - | - | -
GLCURt2rpp: D-glucuronate transport via proton symport, reversible (periplasm) | D-Glucuronate [periplasm] + H+ [periplasm] <-> D-Glucuronate [cytosol] + H+ [cytosol] | several | - | - | -
GLUt4pp: Na+/glutamate symport (periplasm) | L-Glutamate [periplasm] + Sodium [periplasm] -> L-Glutamate [cytosol] + Sodium [cytosol] | several | - | WP_077531093.1 | -
GLYC3Pt6pp: Glycerol-3-phosphate : phosphate antiporter (periplasm) | Phosphate [cytosol] + Glycerol 3-phosphate [periplasm] -> Glycerol 3-phosphate [cytosol] + Phosphate [periplasm] | several | - | - | -
GLYCtpp: Glycerol transport via channel (periplasm) | Glycerol [cytosol] <-> Glycerol [periplasm] | several | - | none (spontaneous) | -
GLYt4pp: Glycine transport in via sodium symport (periplasm) | Glycine [periplasm] + Sodium [periplasm] -> Glycine [cytosol] + Sodium [cytosol] | several | - | WP_077531796.1 | -
GSNt2pp: Guanosine transport in via proton symport (periplasm) | Guanosine [periplasm] + H+ [periplasm] -> Guanosine [cytosol] + H+ [cytosol] | several | - | - | -
GTHRDabc2pp: Glutathione export via ABC system (cytoplasm to periplasm) | ATP [cytosol] + Reduced glutathione [cytosol] + H2O [cytosol] -> ADP [cytosol] + H+ [cytosol] + Phosphate [cytosol] + Reduced glutathione [periplasm] | several | - | WP_077530510.1 and WP_077530511.1 | -
GUAtpp: Guanine transport via diffusion (periplasm) | Guanine [periplasm] <-> Guanine [cytosol] | several | - | - | -
H2Otpp: H2O transport via diffusion (periplasm) | H2O [periplasm] <-> H2O [cytosol] | several | - | none (spontaneous) | -
H2tpp: Hydrogen transport diffusion (periplasm) | H2 [periplasm] <-> H2 [cytosol] | several | - | none (spontaneous) | -
HEXt2rpp: Hexanoate transport via proton symport, reversible (periplasm) | H+ [periplasm] + Hexanoate (n-C6:0) [periplasm] <-> H+ [cytosol] + Hexanoate (n-C6:0) [cytosol] | several | - | - | -
HYXNtpp: Hypoxanthine transport (periplasm) | Hypoxanthine [periplasm] <-> Hypoxanthine [cytosol] | several | - | - | -
ILEabcpp: L-isoleucine transport via ABC system (periplasm) | ATP [cytosol] + H2O [cytosol] + L-Isoleucine [periplasm] -> ADP [cytosol] + H+ [cytosol] + L-Isoleucine [cytosol] + Phosphate [cytosol] | several | - | WP_077528981.1 and WP_077528982.1 and WP_077528983.1 and WP_077528984.1 and WP_077528985.1 | -
K2L4Aabcpp: KDO(2)-lipid IV A transport via ABC system (periplasm) | ATP [cytosol] + H2O [cytosol] + KDO(2)-lipid IV(A) [cytosol] -> ADP [cytosol] + H+ [cytosol] + Phosphate [cytosol] + KDO(2)-lipid IV(A) [periplasm] | several | - | WP_077529926.1 or WP_077531463.1 | -
LEUabcpp: L-leucine transport via ABC system (periplasm) | ATP [cytosol] + H2O [cytosol] + L-Leucine [periplasm] -> ADP [cytosol] + H+ [cytosol] + L-Leucine [cytosol] + Phosphate [cytosol] | several | - | WP_077528981.1 and WP_077528982.1 and WP_077528983.1 and WP_077528984.1 and WP_077528985.1 | -
MEOHtrpp: Methanol reversible transport via diffusion (periplasm) | Methanol [periplasm] <-> Methanol [cytosol] | several | - | none (spontaneous) | -
NO3t2pp: Nitrate transport in via proton symport (periplasm) | H+ [periplasm] + Nitrate [periplasm] -> H+ [cytosol] + Nitrate [cytosol] | several | - | WP_077531701.1 | -
ORNabcpp: Ornithine transport via ABC system (periplasm) | ATP [cytosol] + H2O [cytosol] + Ornithine [periplasm] -> ADP [cytosol] + H+ [cytosol] + Ornithine [cytosol] + Phosphate [cytosol] | several | 3.6.3.21 | WP_077530927.1 and WP_077530928.1 and WP_077530929.1 and WP_077530930.1 | -
PA120abcpp: Phosphatidate transport via ABC system (n-C12:0, periplasm) | ATP [cytosol] + H2O [cytosol] + 1,2-didodecanoyl-sn-glycerol 3-phosphate [cytosol] -> ADP [cytosol] + H+ [cytosol] + Phosphate [cytosol] + 1,2-didodecanoyl-sn-glycerol 3-phosphate [periplasm] | several | - | WP_077529926.1 or WP_077531463.1 | -
PA140abcpp: Phosphatidate transport via ABC system (n-C14:0, periplasm) | ATP [cytosol] + H2O [cytosol] + 1,2-ditetradecanoyl-sn-glycerol 3-phosphate [cytosol] -> ADP [cytosol] + H+ [cytosol] + Phosphate [cytosol] + 1,2-ditetradecanoyl-sn-glycerol 3-phosphate [periplasm] | several | - | WP_077529926.1 or WP_077531463.1 | -
PA141abcpp: Phosphatidate transport via ABC system (n-C14:1, periplasm) | ATP [cytosol] + H2O [cytosol] + 1,2-ditetradec-7-enoyl-sn-glycerol 3-phosphate [cytosol] -> ADP [cytosol] + H+ [cytosol] + Phosphate [cytosol] + 1,2-ditetradec-7-enoyl-sn-glycerol 3-phosphate [periplasm] | several | - | WP_077529926.1 or WP_077531463.1 | -
PA160abcpp: Phosphatidate transport via ABC system (n-C16:0, periplasm) | ATP [cytosol] + H2O [cytosol] + 1,2-dihexadecanoyl-sn-glycerol 3-phosphate [cytosol] -> ADP [cytosol] + H+ [cytosol] + Phosphate [cytosol] + 1,2-dihexadecanoyl-sn-glycerol 3-phosphate [periplasm] | several | - | WP_077529926.1 or WP_077531463.1 | -
PA161abcpp: Phosphatidate transport via ABC system (n-C16:1, periplasm) | ATP [cytosol] + H2O [cytosol] + 1,2-dihexadec-9-enoyl-sn-glycerol 3-phosphate [cytosol] -> ADP [cytosol] + H+ [cytosol] + Phosphate [cytosol] + 1,2-dihexadec-9-enoyl-sn-glycerol 3-phosphate [periplasm] | several | - | WP_077529926.1 or WP_077531463.1 | -
PA180abcpp: Phosphatidate transport via ABC system (n-C18:0, periplasm) | ATP [cytosol] + H2O [cytosol] + 1,2-dioctadecanoyl-sn-glycerol 3-phosphate [cytosol] -> ADP [cytosol] + H+ [cytosol] + Phosphate [cytosol] + 1,2-dioctadecanoyl-sn-glycerol 3-phosphate [periplasm] | several | - | WP_077529926.1 or WP_077531463.1 | -
PA181abcpp: Phosphatidate transport via ABC system (n-C18:1, periplasm) | ATP [cytosol] + H2O [cytosol] + 1,2-dioctadec-11-enoyl-sn-glycerol 3-phosphate [cytosol] -> ADP [cytosol] + H+ [cytosol] + Phosphate [cytosol] + 1,2-dioctadec-11-enoyl-sn-glycerol 3-phosphate [periplasm] | several | - | WP_077529926.1 or WP_077531463.1 | -
PE120abcpp: Phosphatidylethanolamine transport via ABC system (n-C12:0, periplasm) | ATP [cytosol] + H2O [cytosol] + Phosphatidylethanolamine (didodecanoyl, n-C12:0) [cytosol] -> ADP [cytosol] + H+ [cytosol] + Phosphate [cytosol] + Phosphatidylethanolamine (didodecanoyl, n-C12:0) [periplasm] | several | - | WP_077529926.1 or WP_077531463.1 | -
PE140abcpp: Phosphatidylethanolamine transport via ABC system (n-C14:0, periplasm) | ATP [cytosol] + H2O [cytosol] + Phosphatidylethanolamine (ditetradecanoyl, n-C14:0) [cytosol] -> ADP [cytosol] + H+ [cytosol] + Phosphate [cytosol] + Phosphatidylethanolamine (ditetradecanoyl, n-C14:0) [periplasm] | several | - | WP_077529926.1 or WP_077531463.1 | -
PE141abcpp: Phosphatidylethanolamine transport via ABC system (n-C14:1, periplasm) | ATP [cytosol] + H2O [cytosol] + Phosphatidylethanolamine (ditetradec-7-enoyl, n-C14:1) [cytosol] -> ADP [cytosol] + H+ [cytosol] + Phosphate [cytosol] + Phosphatidylethanolamine (ditetradec-7-enoyl, n-C14:1) [periplasm] | several | - | WP_077529926.1 or WP_077531463.1 | -
PE160abcpp: Phosphatidylethanolamine transport via ABC system (n-C16:0, periplasm) | ATP [cytosol] + H2O [cytosol] + Phosphatidylethanolamine (dihexadecanoyl, n-C16:0) [cytosol] -> ADP [cytosol] + H+ [cytosol] + Phosphate [cytosol] + Phosphatidylethanolamine (dihexadecanoyl, n-C16:0) [periplasm] | several | - | WP_077529926.1 or WP_077531463.1 | -
PE161abcpp: Phosphatidylethanolamine transport via ABC system (n-C16:1, periplasm) | ATP [cytosol] + H2O [cytosol] + Phosphatidylethanolamine (dihexadec-9enoyl, n-C16:1) [cytosol] -> ADP [cytosol] + H+ [cytosol] + Phosphate [cytosol] + Phosphatidylethanolamine (dihexadec-9enoyl, n-C16:1) [periplasm] | several | - | WP_077529926.1 or WP_077531463.1 | -
PE180abcpp: Phosphatidylethanolamine transport via ABC system (n-C18:0, periplasm) | ATP [cytosol] + H2O [cytosol] + Phosphatidylethanolamine (dioctadecanoyl, n-C18:0) [cytosol] -> ADP [cytosol] + H+ [cytosol] + Phosphate [cytosol] + Phosphatidylethanolamine (dioctadecanoyl, n-C18:0) [periplasm] | several | - | WP_077529926.1 or WP_077531463.1 | -
PE181abcpp: Phosphatidylethanolamine transport via ABC system (n-C18:1, periplasm) | ATP [cytosol] + H2O [cytosol] + Phosphatidylethanolamine (dioctadec-11-enoyl, n-C18:1) [cytosol] -> ADP [cytosol] + H+ [cytosol] + Phosphate [cytosol] + Phosphatidylethanolamine (dioctadec-11-enoyl, n-C18:1) [periplasm] | several | - | WP_077529926.1 or WP_077531463.1 | -
PG120abcpp: Phosphatidylglycerol transport via ABC system (n-C12:0, periplasm) | ATP [cytosol] + H2O [cytosol] + Phosphatidylglycerol (didodecanoyl, n-C12:0) [cytosol] -> ADP [cytosol] + H+ [cytosol] + Phosphate [cytosol] + Phosphatidylglycerol (didodecanoyl, n-C12:0) [periplasm] | several | - | WP_077529926.1 or WP_077531463.1 | -
PG140abcpp: Phosphatidylglycerol transport via ABC system (n-C14:0, periplasm) | ATP [cytosol] + H2O [cytosol] + Phosphatidylglycerol (ditetradecanoyl, n-C14:0) [cytosol] -> ADP [cytosol] + H+ [cytosol] + Phosphate [cytosol] + Phosphatidylglycerol (ditetradecanoyl, n-C14:0) [periplasm] | several | - | WP_077529926.1 or WP_077531463.1 | -
PG141abcpp: Phosphatidylglycerol transport via ABC system (n-C14:1, periplasm) | ATP [cytosol] + H2O [cytosol] + Phosphatidylglycerol (ditetradec-7-enoyl, n-C14:1) [cytosol] -> ADP [cytosol] + H+ [cytosol] + Phosphate [cytosol] + Phosphatidylglycerol (ditetradec-7-enoyl, n-C14:1) [periplasm] | several | - | WP_077529926.1 or WP_077531463.1 | -
PG160abcpp: Phosphatidylglycerol transport via ABC system (n-C16:0, periplasm) | ATP [cytosol] + H2O [cytosol] + Phosphatidylglycerol (dihexadecanoyl, n-C16:0) [cytosol] -> ADP [cytosol] + H+ [cytosol] + Phosphate [cytosol] + Phosphatidylglycerol (dihexadecanoyl, n-C16:0) [periplasm] | several | - | WP_077529926.1 or WP_077531463.1 | -
PG161abcpp: Phosphatidylglycerol transport via ABC system (n-C16:1, periplasm) | ATP [cytosol] + H2O [cytosol] + Phosphatidylglycerol (dihexadec-9-enoyl, n-C16:1) [cytosol] -> ADP [cytosol] + H+ [cytosol] + Phosphate [cytosol] + Phosphatidylglycerol (dihexadec-9-enoyl, n-C16:1) [periplasm] | several | - | WP_077529926.1 or WP_077531463.1 | -
PG180abcpp: Phosphatidylglycerol transport via ABC system (n-C18:0, periplasm) | ATP [cytosol] + H2O [cytosol] + Phosphatidylglycerol (dioctadecanoyl, n-C18:0) [cytosol] -> ADP [cytosol] + H+ [cytosol] + Phosphate [cytosol] + Phosphatidylglycerol (dioctadecanoyl, n-C18:0) [periplasm] | several | - | WP_077529926.1 or WP_077531463.1 | -
PG181abcpp: Phosphatidylglycerol transport via ABC system (n-C18:1, periplasm) | ATP [cytosol] + H2O [cytosol] + Phosphatidylglycerol (dioctadec-11-enoyl, n-C18:1) [cytosol] -> ADP [cytosol] + H+ [cytosol] + Phosphate [cytosol] + Phosphatidylglycerol (dioctadec-11-enoyl, n-C18:1) [periplasm] | several | - | WP_077529926.1 or WP_077531463.1 | -
PGP120abcpp: Phosphatidylglycerophosphate transport via ABC system (n-C12:0, periplasm) | ATP [cytosol] + H2O [cytosol] + Phosphatidylglycerophosphate (didodecanoyl, n-C12:0) [cytosol] -> ADP [cytosol] + H+ [cytosol] + Phosphate [cytosol] + Phosphatidylglycerophosphate (didodecanoyl, n-C12:0) [periplasm] | several | - | WP_077529926.1 or WP_077531463.1 | -
PGP140abcpp: Phosphatidylglycerophosphate transport via ABC system (n-C14:0, periplasm) | ATP [cytosol] + H2O [cytosol] + Phosphatidylglycerophosphate (ditetradecanoyl, n-C14:0) [cytosol] -> ADP [cytosol] + H+ [cytosol] + Phosphate [cytosol] + Phosphatidylglycerophosphate (ditetradecanoyl, n-C14:0) [periplasm] | several | - | WP_077529926.1 or WP_077531463.1 | -
PGP141abcpp: Phosphatidylglycerophosphate transport via ABC system (n-C14:1, periplasm) | ATP [cytosol] + H2O [cytosol] + Phosphatidylglycerophosphate (ditetradec-7-enoyl, n-C14:1) [cytosol] -> ADP [cytosol] + H+ [cytosol] + Phosphate [cytosol] + Phosphatidylglycerophosphate (ditetradec-7-enoyl, n-C14:1) [periplasm] | several | - | WP_077529926.1 or WP_077531463.1 | -
PGP160abcpp: Phosphatidylglycerophosphate transport via ABC system (n-C16:0, periplasm) | ATP [cytosol] + H2O [cytosol] + Phosphatidylglycerophosphate (dihexadecanoyl, n-C16:0) [cytosol] -> ADP [cytosol] + H+ [cytosol] + Phosphate [cytosol] + Phosphatidylglycerophosphate (dihexadecanoyl, n-C16:0) [periplasm] | several | - | WP_077529926.1 or WP_077531463.1 | -
PGP161abcpp: Phosphatidylglycerophosphate transport via ABC system (n-C16:1, periplasm) | ATP [cytosol] + H2O [cytosol] + Phosphatidylglycerophosphate (dihexadec-9-enoyl, n-C16:1) [cytosol] -> ADP [cytosol] + H+ [cytosol] + Phosphate [cytosol] + Phosphatidylglycerophosphate (dihexadec-9-enoyl, n-C16:1) [periplasm] | several | - | WP_077529926.1 or WP_077531463.1 | -
PGP180abcpp: Phosphatidylglycerophosphate transport via ABC system (n-C18:0, periplasm) | ATP [cytosol] + H2O [cytosol] + Phosphatidylglycerophosphate (dioctadecanoyl, n-C18:0) [cytosol] -> ADP [cytosol] + H+ [cytosol] + Phosphate [cytosol] + Phosphatidylglycerophosphate (dioctadecanoyl, n-C18:0) [periplasm] | several | - | WP_077529926.1 or WP_077531463.1 | -
PGP181abcpp: Phosphatidylglycerophosphate transport via ABC system (n-C18:1, periplasm) | ATP [cytosol] + H2O [cytosol] + Phosphatidylglycerophosphate (dioctadec-11-enoyl, n-C18:1) [cytosol] -> ADP [cytosol] + H+ [cytosol] + Phosphate [cytosol] + Phosphatidylglycerophosphate (dioctadec-11-enoyl, n-C18:1) [periplasm] | several | - | WP_077529926.1 or WP_077531463.1 | -
PPAt2pp: H+/Propionate symporter (periplasm) | H+ [periplasm] + Propionate (n-C3:0) [periplasm] -> H+ [cytosol] + Propionate (n-C3:0) [cytosol] | several | - | WP_077530345.1 | -
PPAt4pp: Na+/Propionate symporter (periplasm) | Sodium [periplasm] + Propionate (n-C3:0) [periplasm] -> Sodium [cytosol] + Propionate (n-C3:0) [cytosol] | several | - | WP_077530345.1 or WP_077531525.1 | -
PPOHt2pp: Propanol transport in via proton symport (periplasm) | H+ [periplasm] + 1-Propanol [periplasm] -> H+ [cytosol] + 1-Propanol [cytosol] | several | - | - | -
PROabcpp: L-proline transport via ABC system (periplasm) | ATP [cytosol] + H2O [cytosol] + L-Proline [periplasm] -> ADP [cytosol] + H+ [cytosol] + Phosphate [cytosol] + L-Proline [cytosol] | several | - | (WP_077529076.1 and WP_077530101.1 and WP_077531704.1) or (WP_077530101.1 and WP_077530102.1 and WP_077531704.1) | -
PROt2rpp: L-proline reversible transport via proton symport (periplasm) | H+ [periplasm] + L-Proline [periplasm] <-> H+ [cytosol] + L-Proline [cytosol] | several | - | - | -
PROGLYabcpp: L-Prolinylglycine (Pro-Gly) transport via ABC system (periplasm) | ATP [cytosol] + H2O [cytosol] + L-Prolinylglycine [periplasm] -> ADP [cytosol] + H+ [cytosol] + Phosphate [cytosol] + L-Prolinylglycine [cytosol] | several | - | - | -
PROt4pp: Na+/Proline-L symporter (periplasm) | Sodium [periplasm] + L-Proline [periplasm] -> Sodium [cytosol] + L-Proline [cytosol] | several | - | WP_077531525.1 | -
PTRCt2pp: Putrescine transport in via proton symport | H+ [periplasm] + Putrescine [periplasm] -> H+ [cytosol] + Putrescine [cytosol] | several | - | WP_077530394.1 | -
PYRt2rpp: Pyruvate reversible transport via proton symport (periplasm) | H+ [periplasm] + Pyruvate [periplasm] <-> H+ [cytosol] + Pyruvate [cytosol] | several | - | WP_077530345.1 | -
PYRt4pp: Pyruvate transport via sodium symport | Sodium [periplasm] + Pyruvate [periplasm] -> Sodium [cytosol] + Pyruvate [cytosol] | several | - | WP_077530345.1 | -
SALCHS4abcpp: Salmochelin S4 transport via ABC system periplasm | ATP [cytosol] + H2O [cytosol] + Salmochelin-S4 [cytosol] -> ADP [cytosol] + H+ [cytosol] + Phosphate [cytosol] + Salmochelin-S4 [periplasm] | several | - | WP_077530406.1 | -
SUCptspp: Sucrose transport via PEP:Pyr  (periplasm) | Phosphoenolpyruvate [cytosol] + Sucrose [periplasm] -> Pyruvate [cytosol] + Sucrose 6-phosphate [cytosol] | several | - | - | -
TAURabcpp: Taurine transport via ABC system (periplasm) | ATP [cytosol] + H2O [cytosol] + Taurine [periplasm] -> ADP [cytosol] + H+ [cytosol] + Phosphate [cytosol] + Taurine [cytosol] | several | 3.6.3.36 | - | -
TOLtpp: Toluene transport via diffusion | Toluene [periplasm] <-> Toluene [cytosol] | several | - | - | -
VALabcpp: L-valine transport via ABC system (periplasm) | ATP [cytosol] + H2O [cytosol] + L-Valine [periplasm] -> ADP [cytosol] + H+ [cytosol] + Phosphate [cytosol] + L-Valine [cytosol] | several | - | WP_077528981.1 and WP_077528982.1 and WP_077528983.1 and WP_077528984.1 and WP_077528985.1 | -
ASO4rt2rpp: Arsenate reversible transport via symport (periplasm) | H+ [periplasm] + Arsenate [periplasm] <-> Arsenate [cytosol] + H+ [cytosol] | several | - | - | -
ASO4t4pp: Arsenate transporter via sodium antiport (periplasm) | Arsenate [cytosol] + Sodium [periplasm] -> Sodium [cytosol] + Arsenate [periplasm] | several | - | WP_077529529.1 | -
CYSabc2pp: L-cysteine export via ABC system (cytoplasm to periplasm) | ATP [cytosol] + L-Cysteine [cytosol] + H2O [cytosol] -> ADP [cytosol] + H+ [cytosol] + Phosphate [cytosol] + L-Cysteine [periplasm] | several | 3.6.3.21 | WP_077530510.1 and WP_077530511.1 | -
CYSabcpp: L-cysteine uptake via ABC system (periplasm) | ATP [cytosol] + H2O [cytosol] + L-Cysteine [periplasm] -> ADP [cytosol] + L-Cysteine [cytosol] + H+ [cytosol] + Phosphate [cytosol] | several | 3.6.3.21 | - | -
CYStpp: L-cysteine export via facilitated transport | L-Cysteine [cytosol] -> L-Cysteine [periplasm] | several | - | WP_077530436.1 or WP_077531067.1 | -
INDOLEt2pp: Indole transport via proton symport, irreversible (periplasm) | H+ [cytosol] + Indole [cytosol] -> H+ [periplasm] + Indole [periplasm] | several | - | WP_077530224.1 or (WP_077530035.1 and WP_077530225.1) or (WP_077530224.1 and WP_077530225.1) or (WP_077529234.1 and WP_077530224.1 and WP_077530225.1) | -
INDOLEt2rpp: Indole transport via proton symport, reversible (periplasm) | H+ [periplasm] + Indole [periplasm] <-> H+ [cytosol] + Indole [cytosol] | several | - | - | -
LYSabcpp: L-lysine transport via ABC system (periplasm) | ATP [cytosol] + H2O [cytosol] + L-Lysine [periplasm] -> ADP [cytosol] + H+ [cytosol] + L-Lysine [cytosol] + Phosphate [cytosol] | several | 3.6.3.21 | WP_077530927.1 and WP_077530928.1 and WP_077530929.1 and WP_077530930.1 | -
LYSt3pp: L-lysine transport out via proton antiport (cytoplasm to periplasm) | L-Lysine [cytosol] + H+ [periplasm] -> H+ [cytosol] + L-Lysine [periplasm] | several | - | WP_077531054.1 | -